L-histidine biosynthesis in Roseospira visakhapatnamensis

Class: Amino-acid biosynthesis. Proteins placed by automatic annotation (unreviewed entries).

Sub-pathway: L-histidine from 5-phospho-alpha-D-ribose 1-diphosphate
Step 1 of 9: ATP phosphoribosyltransferase (EC 2.4.2.17). Genes: hisG (GGD89_001829, A0A7W6RCW1)
  1-(5-phospho-beta-D-ribosyl)-ATP + diphosphate = 5-phospho-alpha-D-ribose 1-diphosphate + ATP [RHEA:18473]
Step 2 of 9: phosphoribosyl-ATP diphosphatase (EC 3.6.1.31). Genes: hisE (GGD89_002578, A0A7W6WAW8)
  1-(5-phospho-beta-D-ribosyl)-ATP + H2O = 1-(5-phospho-beta-D-ribosyl)-5'-AMP + diphosphate + H(+) [RHEA:22828]
Step 3 of 9: phosphoribosyl-AMP cyclohydrolase (EC 3.5.4.19); phosphoribosyl-ATP diphosphatase (EC 3.6.1.31). Genes: hisI (GGD89_003099, A0A7W6WAR3)
  1-(5-phospho-beta-D-ribosyl)-5'-AMP + H2O = 1-(5-phospho-beta-D-ribosyl)-5-[(5-phospho-beta-D-ribosylamino)methylideneamino]imidazole-4-carboxamide [RHEA:20049]
  1-(5-phospho-beta-D-ribosyl)-ATP + H2O = 1-(5-phospho-beta-D-ribosyl)-5'-AMP + diphosphate + H(+) [RHEA:22828]
Step 4 of 9: 1-(5-phosphoribosyl)-5-[(5-phosphoribosylamino)methylideneamino]imidazole-4-carboxamide isomerase (EC 5.3.1.16). Genes: hisA (GGD89_002580, A0A7W6WAG2)
  1-(5-phospho-beta-D-ribosyl)-5-[(5-phospho-beta-D-ribosylamino)methylideneamino]imidazole-4-carboxamide = 5-[(5-phospho-1-deoxy-D-ribulos-1-ylimino)methylamino]-1-(5-phospho-beta-D-ribosyl)imidazole-4-carboxamide [RHEA:15469]
Step 5 of 9: imidazole glycerol-phosphate synthase (EC 4.3.2.10). Genes: hisF (GGD89_002579, A0A7W6WAK6)
  5-[(5-phospho-1-deoxy-D-ribulos-1-ylimino)methylamino]-1-(5-phospho-beta-D-ribosyl)imidazole-4-carboxamide + L-glutamine = D-erythro-1-(imidazol-4-yl)glycerol 3-phosphate + 5-amino-1-(5-phospho-beta-D-ribosyl)imidazole-4-carboxamide + L-glutamate + H(+) [RHEA:24793]
Step 5 of 9: imidazole glycerol-phosphate synthase (EC 4.3.2.10); glutaminase (EC 3.5.1.2). Genes: hisH (GGD89_002581, A0A7W6WA86)
  5-[(5-phospho-1-deoxy-D-ribulos-1-ylimino)methylamino]-1-(5-phospho-beta-D-ribosyl)imidazole-4-carboxamide + L-glutamine = D-erythro-1-(imidazol-4-yl)glycerol 3-phosphate + 5-amino-1-(5-phospho-beta-D-ribosyl)imidazole-4-carboxamide + L-glutamate + H(+) [RHEA:24793]
  L-glutamine + H2O = L-glutamate + NH4(+) [RHEA:15889]
Step 6 of 9: imidazoleglycerol-phosphate dehydratase (EC 4.2.1.19). Genes: hisB (GGD89_002583, A0A7W6REH8)
  D-erythro-1-(imidazol-4-yl)glycerol 3-phosphate = 3-(imidazol-4-yl)-2-oxopropyl phosphate + H2O [RHEA:11040]
Step 7 of 9: histidinol-phosphate transaminase (EC 2.6.1.9). Genes: hisC (GGD89_003012, A0A7W6RF35)
  L-histidinol phosphate + 2-oxoglutarate = 3-(imidazol-4-yl)-2-oxopropyl phosphate + L-glutamate [RHEA:23744]
Step 9 of 9: histidinol dehydrogenase (EC 1.1.1.23). Genes: hisD (GGD89_001830, A0A7W6RCV0)
  L-histidinol + 2 NAD(+) + H2O = L-histidine + 2 NADH + 3 H(+) [RHEA:20641]

Not placed at a step:
Other members. Genes: hisZ (GGD89_001582, A0A7W6RCM1)
